CTP biosynthesis via de novo pathway in Geosporobacter subterraneus DSM 17957

Class: Pyrimidine metabolism. Proteins placed by automatic annotation (unreviewed entries).

Sub-pathway: UDP from UMP (UMPK route)
Step 1 of 1: UMP kinase (EC 2.7.4.22). Genes: pyrH (SAMN02745975_00611, A0A1M6E1U1)
  UMP + ATP = UDP + ADP [RHEA:24400]

Sub-pathway: CTP from UDP
Step 2 of 2: CTP synthase (glutamine hydrolyzing) (EC 6.3.4.2). Genes: pyrG (SAMN02745975_03386, A0A1M6NT06)
  UTP + L-glutamine + ATP + H2O = CTP + L-glutamate + ADP + phosphate + 2 H(+) [RHEA:26426]
  L-glutamine + H2O = L-glutamate + NH4(+) [RHEA:15889]
  UTP + NH4(+) + ATP = CTP + ADP + phosphate + 2 H(+) [RHEA:16597]
